Organism: Aquamicrobium defluvii. Proteins placed by automatic annotation (unreviewed entries).

Sub-pathway: sulfite from sulfate
Step 1 of 3: sulfate adenylyltransferase (EC 2.7.7.4); adenylyl-sulfate kinase (EC 2.7.1.25). Genes: cysN (DES43_105111, A0A4R6YI24)
  sulfate + ATP + H(+) = adenosine 5'-phosphosulfate + diphosphate [RHEA:18133]
  adenosine 5'-phosphosulfate + ATP = 3'-phosphoadenylyl sulfate + ADP + H(+) [RHEA:24152]

Pathway: hydrogen sulfide biosynthesis (sulfur metabolism) in Aquamicrobium defluvii.
